Organism: Oryza alta
Source: MapMan bin assignment (PLAZA 5.0)

Arginase (2):
GWHGAZTO027772, GWHGAZTO077633

Urease (1):
GWHGAZTO011486

Urease accessory protein activities (6):
GWHGAZTO016719, GWHGAZTO016754, GWHGAZTO036198, GWHGAZTO045318, GWHGAZTO068495, GWHGAZTO085126

MapMan bin: Amino acid metabolism > degradation > arginine
Identifier: 4.2.1
Parent bin: Amino acid metabolism > degradation
Child terms with annotated genes: Amino acid metabolism > degradation > arginine > arginase (2); Amino acid metabolism > degradation > arginine > urease (1); Amino acid metabolism > degradation > arginine > urease accessory protein activities (6)
